MapMan bin: Cellular respiration > oxidative phosphorylation > NADH dehydrogenase complex > non-core modules > beta subcomplex > component NDUFB3
Species: Quercus lobata
Database: MapMan bin assignment (PLAZA 5.0)
Identifier: 2.4.1.4.2.3
Parent bin: Cellular respiration > oxidative phosphorylation > NADH dehydrogenase complex > non-core modules > beta subcomplex

Genes assigned to this bin (1):
- LOC115977665 (NADH dehydrogenase (ubiquinone)s)
